Isoleucine, leucine, valine biosynthesis in Actinomadura graeca 32-07

Genome GCF_019175365.1 (Actinomycetota); 10 of 11 orthologous groups present.

- IlvA, Threonine deaminase (COG1171; EC 4.3.1.19): AGRA3207_RS05840 (WP_231333521.1, 331 aa), AGRA3207_RS10410 (WP_231334376.1, 333 aa), AGRA3207_RS23780 (WP_231329250.1, 354 aa), AGRA3207_RS27445 (WP_231329886.1, 318 aa), AGRA3207_RS28840 (WP_231330191.1, 406 aa)
  L-threonine = 2-oxobutanoate + NH4(+)
- IlvB, Acetolactate synthase large subunit (COG0028; EC 2.2.1.6): AGRA3207_RS00130 (WP_231332488.1, 570 aa), AGRA3207_RS02375 (WP_231332902.1, 595 aa), AGRA3207_RS06220 (WP_231333590.1, 534 aa), AGRA3207_RS08925 (WP_231334089.1, 549 aa), AGRA3207_RS09435 (WP_231334187.1, 557 aa), AGRA3207_RS17110 (WP_231335648.1, 519 aa), AGRA3207_RS18875 (WP_231336042.1, 577 aa), AGRA3207_RS23025 (WP_231329121.1, 524 aa), AGRA3207_RS31155 (WP_231330704.1, 582 aa), AGRA3207_RS33220 (WP_231331070.1, 564 aa), AGRA3207_RS38335 (WP_231332262.1, 547 aa)
  2 pyruvate + H(+) = (2S)-2-acetolactate + CO2
- IlvH, Acetolactate synthase small subunit (COG0440; EC 2.2.1.6): AGRA3207_RS31160 (WP_067461481.1, 174 aa)
  2 pyruvate + H(+) = (2S)-2-acetolactate + CO2
- IlvC, Ketol-acid reductoisomerase (COG0059; EC 1.1.1.86): AGRA3207_RS31165 (WP_231330705.1, 327 aa)
  (1) (2R)-2,3-dihydroxy-3-methylbutanoate + NADP(+) = (2S)-2-acetolactate + NADPH + H(+). (2) (2R,3R)-2,3-dihydroxy-3-methylpentanoate + NADP(+) = (S)-2-ethyl-2-hydroxy-3-oxobutanoate + NADPH + H(+)
- IlvD, Dihydroxyacid dehydratase (COG0129; EC 4.2.1.9): AGRA3207_RS06695 (WP_231333677.1, 604 aa), AGRA3207_RS09240 (WP_231334149.1, 618 aa)
  (2R)-2,3-dihydroxy-3-methylbutanoate = 3-methyl-2-oxobutanoate + H2O
- LeuA, Isopropylmalate synthase (COG0119; EC 2.3.3.13): AGRA3207_RS05010 (WP_231333370.1, 340 aa), AGRA3207_RS06100 (WP_231333570.1, 415 aa), AGRA3207_RS10180 (WP_231334331.1, 615 aa), AGRA3207_RS11865 (WP_231334654.1, 314 aa), AGRA3207_RS31235 (WP_231330719.1, 525 aa), AGRA3207_RS32765 (WP_231330987.1, 565 aa), AGRA3207_RS35545 (WP_231331656.1, 307 aa)
  3-methyl-2-oxobutanoate + acetyl-CoA + H2O = (2S)-2-isopropylmalate + CoA + H(+)
- LeuC, 3-isopropylmalate dehydratase large subunit (COG0065; EC 4.2.1.33): AGRA3207_RS31375 (WP_231330742.1, 471 aa)
  (2R,3S)-3-isopropylmalate = (2S)-2-isopropylmalate
- LeuD, 3-isopropylmalate dehydratase small subunit (COG0066; EC 4.2.1.33): AGRA3207_RS31380 (WP_231330743.1, 195 aa)
  (2R,3S)-3-isopropylmalate = (2S)-2-isopropylmalate
- IlvE, Branched-chain amino acid aminotransferase (COG0115; EC 2.6.1.42): AGRA3207_RS04335 (WP_231336228.1, 270 aa), AGRA3207_RS13620 (WP_231334990.1, 273 aa), AGRA3207_RS19330 (WP_231336123.1, 259 aa), AGRA3207_RS31230 (WP_231330718.1, 366 aa)
  L-leucine + 2-oxoglutarate = 4-methyl-2-oxopentanoate + L-glutamate
- AspB, Alanine aminotransferase (COG0436; EC 2.6.1.2): AGRA3207_RS08355 (WP_231333989.1, 403 aa), AGRA3207_RS16760 (WP_231335574.1, 457 aa), AGRA3207_RS24310 (WP_231329337.1, 403 aa), AGRA3207_RS29405 (WP_231330368.1, 361 aa), AGRA3207_RS34465 (WP_231331399.1, 387 aa), AGRA3207_RS38625 (WP_231332309.1, 445 aa)
  L-alanine + 2-oxoglutarate = pyruvate + L-glutamate
Not found in this genome: TyrB (COG1448)
